A KEGG organism pathway
Organism: Streptomyces alfalfae (Prokaryotes > Bacteria > Actinomycetota > Streptomyces)
Projected from a reference pathway through KEGG orthologs, so not all of it need apply to this organism.

Reaction sequence 1 (genes listed for only part of it):
(1) GTP => Formamidopyrimidine nucleoside triphosphate. GTP + H2O <=> Formamidopyrimidine nucleoside triphosphate (R00428, EC 3.5.4.16). Catalysed by GTP cyclohydrolase IA: A7J05_16305.
(2) Formamidopyrimidine nucleoside triphosphate => 2,5-Diaminopyrimidine nucleoside triphosphate. Formamidopyrimidine nucleoside triphosphate + H2O <=> 2,5-Diaminopyrimidine nucleoside triphosphate + Formate (R05046, EC 3.5.4.16). Catalysed by GTP cyclohydrolase IA: A7J05_16305.
(3) 2,5-Diaminopyrimidine nucleoside triphosphate <=> 2,5-Diamino-6-(5'-triphosphoryl-3',4'-trihydroxy-2'-oxopentyl)-amino-4-oxopyrimidine (R05048, EC 3.5.4.16). Catalysed by GTP cyclohydrolase IA: A7J05_16305.
(4) 2,5-Diamino-6-(5'-triphosphoryl-3',4'-trihydroxy-2'-oxopentyl)-amino-4-oxopyrimidine => 7,8-Dihydroneopterin 3'-triphosphate. 7,8-Dihydroneopterin 3'-triphosphate + H2O <=> 2,5-Diamino-6-(5'-triphosphoryl-3',4'-trihydroxy-2'-oxopentyl)-amino-4-oxopyrimidine (R04639, EC 3.5.4.16). Catalysed by GTP cyclohydrolase IA: A7J05_16305.
(5) 7,8-Dihydroneopterin 3'-triphosphate => Dihydroneopterin phosphate. Reaction R04638. No gene is listed for this step.
(6) Dihydroneopterin phosphate => 7,8-Dihydroneopterin. Reaction R04621. No gene is listed for this step.
Alternative to steps 5-6: 7,8-Dihydroneopterin 3'-triphosphate => 7,8-Dihydroneopterin. 7,8-Dihydroneopterin 3'-triphosphate + 3 H2O <=> 7,8-Dihydroneopterin + 3 Orthophosphate (R04620, EC 3.1.3.1). Catalysed by alkaline phosphatase D: A7J05_04940, A7J05_25565, A7J05_26545, A7J05_31940.
(7) 7,8-Dihydroneopterin => 6-(Hydroxymethyl)-7,8-dihydropterin. 7,8-Dihydroneopterin <=> Glycolaldehyde + 6-(Hydroxymethyl)-7,8-dihydropterin (R03504, EC 4.1.2.25). Catalysed by 7,8-dihydroneopterin aldolase/epimerase/oxygenase: A7J05_16290.
(8) 6-(Hydroxymethyl)-7,8-dihydropterin => 6-Hydroxymethyl-7,8-dihydropterin diphosphate. ATP + 6-(Hydroxymethyl)-7,8-dihydropterin <=> AMP + 6-Hydroxymethyl-7,8-dihydropterin diphosphate (R03503, EC 2.7.6.3). Catalysed by 2-amino-4-hydroxy-6-hydroxymethyldihydropteridine diphosphokinase: A7J05_16295.
(9) From the product of step 7: 6-(Hydroxymethyl)-7,8-dihydropterin => Dihydropteroate. 6-(Hydroxymethyl)-7,8-dihydropterin + 4-Aminobenzoate <=> Dihydropteroate + H2O (R03066, EC 2.5.1.15). Catalysed by dihydropteroate synthase: A7J05_16280.
(10) From the product of step 8: 6-Hydroxymethyl-7,8-dihydropterin diphosphate => Dihydropteroate. 6-Hydroxymethyl-7,8-dihydropterin diphosphate + 4-Aminobenzoate <=> Diphosphate + Dihydropteroate (R03067, EC 2.5.1.15). Catalysed by dihydropteroate synthase: A7J05_16280.
(11) Dihydropteroate => Dihydrofolate. ATP + Dihydropteroate + L-Glutamate <=> ADP + Orthophosphate + Dihydrofolate (R02237, EC 6.3.2.12, 6.3.2.17). Catalysed by dihydrofolate synthase / folylpolyglutamate synthase: A7J05_24015.
(12) Dihydrofolate <=> Tetrahydrofolate. Reaction R00936 or R00939. No gene is listed for this step.

Reaction sequence 2 (genes listed for only part of it):
(1) GTP => (8S)-3',8-Cyclo-7,8-dihydroguanosine 5'-triphosphate. GTP + S-Adenosyl-L-methionine + Reduced acceptor <=> (8S)-3',8-Cyclo-7,8-dihydroguanosine 5'-triphosphate + 5'-Deoxyadenosine + L-Methionine + Acceptor (R09394, EC 4.1.99.22). Catalysed by GTP 3',8-cyclase: A7J05_27820.
(2) (8S)-3',8-Cyclo-7,8-dihydroguanosine 5'-triphosphate => Precursor Z. (8S)-3',8-Cyclo-7,8-dihydroguanosine 5'-triphosphate + H2O <=> Precursor Z + Diphosphate (R11372, EC 4.6.1.17). Catalysed by cyclic pyranopterin monophosphate synthase: A7J05_20745.
(3) Precursor Z => Molybdopterin. Precursor Z + 2 Thiocarboxy-[sulfur-carrier protein] <=> Molybdopterin + 2 Sulfur-carrier protein (R09395, EC 2.8.1.12). Catalysed by molybdopterin synthase catalytic subunit: A7J05_12690.
(4) Molybdopterin => Adenylated molybdopterin. Reaction R09726. No gene is listed for this step.
(5) Adenylated molybdopterin => Molybdoenzyme molybdenum cofactor. Adenylated molybdopterin + Molybdate <=> Molybdoenzyme molybdenum cofactor + AMP + H2O (R09735, EC 2.10.1.1). Catalysed by molybdopterin molybdotransferase: A7J05_17660, A7J05_20740.

Further reactions:
GTP => 2,5-Diamino-6-(5-phospho-D-ribosylamino)pyrimidin-4(3H)-one. GTP + 4 H2O <=> Formate + 2,5-Diamino-6-(5-phospho-D-ribosylamino)pyrimidin-4(3H)-one + 2 Orthophosphate (R00425, EC 3.5.4.25). Catalysed by 3,4-dihydroxy 2-butanone 4-phosphate synthase / GTP cyclohydrolase II: A7J05_29815.
7,8-Dihydroneopterin => 7,8-Dihydroxanthopterin. 7,8-Dihydroneopterin + Oxygen <=> 7,8-Dihydroxanthopterin + Formate + Glycolaldehyde (R11037, EC 1.13.11.81). Catalysed by 7,8-dihydroneopterin aldolase/epimerase/oxygenase: A7J05_16290.
7,8-Dihydroneopterin <=> 7,8-Dihydromonapterin (R11073, EC 5.1.99.8). Catalysed by 7,8-dihydroneopterin aldolase/epimerase/oxygenase: A7J05_16290.
Tetrahydrofolate <=> THF-L-glutamate. ATP + Tetrahydrofolate + L-Glutamate <=> ADP + Orthophosphate + THF-L-glutamate (R00942, EC 6.3.2.17). Catalysed by dihydrofolate synthase / folylpolyglutamate synthase: A7J05_24015.
4a-Hydroxytetrahydrobiopterin => Dihydrobiopterin. 4a-Hydroxytetrahydrobiopterin <=> Dihydrobiopterin + H2O (R04734, EC 4.2.1.96). Catalysed by 4a-hydroxytetrahydrobiopterin dehydratase: A7J05_06005.
Chorismate => 4-Amino-4-deoxychorismate. Chorismate + L-Glutamine <=> 4-Amino-4-deoxychorismate + L-Glutamate (R01716, EC 2.6.1.85). Catalysed by para-aminobenzoate synthetase component II: A7J05_17815; para-aminobenzoate synthetase component I: A7J05_29360.
THF-polyglutamate <=> THF-polyglutamate. ATP + THF-polyglutamate(n) + L-Glutamate <=> ADP + Orthophosphate + THF-polyglutamate(n+1) (R04241, EC 6.3.2.17). Catalysed by dihydrofolate synthase / folylpolyglutamate synthase: A7J05_24015.

The pathway described above: Folate biosynthesis - Streptomyces alfalfae
KEGG pathway ssia00790
Class: Metabolism > Metabolism of cofactors and vitamins
